One subsystem of 463014.3 (emmamglass/ProbioticsAndWomensHealth), a genome-scale metabolic model of Bordetella flabilis: 25 reactions and 47 genes.
The model file names no subsystems; reactions are grouped by the subsystem or pathway that their identifiers have in BiGG, VMH, KEGG or MetaCyc, so a group may be only a fragment of its pathway.
The model names genes by KEGG entries, such as bfz:BAU07_08285. These are probably homologs, not this organism's own genes.

reaction | equation | compartment | EC | gene rule | PMID
Tyrosine Transaminase | 2-Oxoglutarate + L-Tyrosine <-> p-hydroxyphenylpyruvate + L-Glutamate | cytosol | 2.6.1.1, 2.6.1.5, 2.6.1.57 | bfz:BAU07_08285 or bfz:BAU07_00695 or bfz:BAU07_20695 or hje:HacjB3_02670 or bfz:BAU07_17350 or bfz:BAU07_23435 or bfz:BAU07_21180 or bfz:BAU07_03700 or bfz:BAU07_10120 | -
4-Hydroxyphenylpyruvate-Dioxygenase-Rxn.E | O2 + p-hydroxyphenylpyruvate -> Homogentisate + CO2 | cytosol | 1.13.11.27 | bfz:BAU07_05865 | -
chorismate pyruvate-lyase (4-hydroxybenzoate-forming) | Chorismate -> 4-Hydroxybenzoate + Pyruvate | cytosol | 4.1.3.40 | bfz:BAU07_11380 | -
All-Trans-Octaprenyl-Diphosphate:4-Hydroxybenzoate 3-Octaprenyltransferase | 4-Hydroxybenzoate + Farnesylfarnesylgeraniol -> 3-Octaprenyl-4-hydroxybenzoate + PPi + H+ | cytosol | 2.5.1.-, 2.5.1.39 | bfz:BAU07_25100 | -
Polyisopentenylpyrolinate:4-hydroxybenzoate nonaprenyltransferase | Polyprenyl diphosphate + 4-Hydroxybenzoate <-> 4-Hydroxy-3-polyprenylbenzoate + PPi + H+ | cytosol | 2.5.1.-, 2.5.1.39 | bfz:BAU07_25100 | -
4-hydroxy-3-polyprenylbenzoate carboxy-lyase | 2-Polyprenylphenol + CO2 <-> H+ + 4-Hydroxy-3-polyprenylbenzoate | cytosol | 4.1.1.- | bfz:BAU07_23920 or grw:FTO74_03885 or upi:EJG51_014840 or bfz:BAU07_21555 or koa:H3L93_05675 | -
S-Adenosyl-L-Methione:Demethylmenaquinone Methyltransferase | 2dmmq7 + S-Adenosyl-L-methionine <-> S-Adenosyl-homocysteine + H+ + mql7 | cytosol | 2.1.1.163 | bfz:BAU07_23630 or actt:DDD63_09515 or hpel:HZS54_02235 or sde:Sde_0177 | -
R08774 | 2-Polyprenyl-6-methoxy-1,4-benzoquinone + S-Adenosyl-L-methionine <-> 2-Polyprenyl-3-methyl-6-methoxy-1,4-benzoquinone + S-Adenosyl-homocysteine + H+ | cytosol | 2.1.1.201 | bfz:BAU07_23630 or actt:DDD63_09515 or hpel:HZS54_02235 or sde:Sde_0177 | -
S-adenosyl-L-methione:demethylmenaquinol methyltransferase | Demethylmenaquinol + S-Adenosyl-L-methionine <-> S-Adenosyl-homocysteine + H+ + Menaquinol | cytosol | 2.1.1.163 | bfz:BAU07_23630 or actt:DDD63_09515 or hpel:HZS54_02235 or sde:Sde_0177 | -
R05614 | 2-Octaprenyl-3-methyl-5-hydroxy-6-methoxy-1,4-benzoquinone + S-Adenosyl-L-methionine <-> Ubiquinone-8 + S-Adenosyl-homocysteine + 3 H+ | cytosol | 2.1.1.64 | bfz:BAU07_08260 or sphi:TS85_01210 or asw:CVS48_16655 or bfz:BAU07_03895 or mmaz:MmTuc01_2268 or dov:DSCO28_45360 | -
S-Adenosyl-L-Methionine:3-(All-Trans-Octaprenyl)Benzene-1,2-Diol 2-O-Methyltransferase | 2-Octaprenyl-6-hydroxyphenol + S-Adenosyl-L-methionine <-> 2-Octaprenyl-6-methoxyphenol + S-Adenosyl-homocysteine + H+ | cytosol | 2.1.1.222 | bfz:BAU07_08260 or sphi:TS85_01210 or asw:CVS48_16655 or bfz:BAU07_03895 or mmaz:MmTuc01_2268 or dov:DSCO28_45360 | -
S-Adenosyl-L-Methionine:3-Polyprenylcatechol 1-O-Methyltransferase; | 3-Polyprenylcatechol + S-Adenosyl-L-methionine <-> S-Adenosyl-homocysteine + H+ + 2-Polyprenyl-6-methoxyphenol | cytosol | 2.1.1.-, 2.1.1.222 | bfz:BAU07_08260 or sphi:TS85_01210 or asw:CVS48_16655 or bfz:BAU07_03895 or mmaz:MmTuc01_2268 or dov:DSCO28_45360 | -
R08781 | 2-Polyprenyl-3-methyl-5-hydroxy-6-methoxy-1,4-benzoquinone + S-Adenosyl-L-methionine <-> S-Adenosyl-homocysteine + Q | cytosol | 2.1.1.114, 2.1.1.64 | bfz:BAU07_08260 or sphi:TS85_01210 or asw:CVS48_16655 or bfz:BAU07_03895 or mmaz:MmTuc01_2268 or dov:DSCO28_45360 | -
R08773 | 2-Polyprenyl-6-methoxyphenol + O2 <-> 2-Polyprenyl-6-methoxy-1,4-benzoquinone + H2O | cytosol | 1.14.13.- | bfz:BAU07_20925 | -
Nadh:Menaquinone Oxidoreductase | NADH + H+ + mql7 <-> NAD + Menaquinol | cytosol | 1.6.5.2 | mgg:MPLG2_2794 or stre:GZL_00524 or spse:SULPSESMR1_04662 or dat:HRM2_16600 or vam:C4F17_04725 or bum:AXG89_36695 or bcz:BCE33L3128 or pact:CA264_10595 or bfz:BAU07_05300 or esj:SJ05684_b55300 or bfz:BAU07_10675 | -
R08775 | NADPH + O2 + 2-Polyprenyl-3-methyl-6-methoxy-1,4-benzoquinone <-> 2-Polyprenyl-3-methyl-5-hydroxy-6-methoxy-1,4-benzoquinone + H2O + NADP | cytosol | 1.14.13.- | bfz:BAU07_02690 | -
rxn03397_c | 2-Octaprenyl-6-methoxy-1,4-benzoquinone + S-Adenosyl-L-methionine -> 2-Octaprenyl-3-methyl-6-methoxy-1,4-benzoquinone + S-Adenosyl-homocysteine + H+ | cytosol | 2.1.1.201 | bfz:BAU07_23630 or actt:DDD63_09515 or hpel:HZS54_02235 or sde:Sde_0177 | -
rxn04674 | Demethylphylloquinone + S-Adenosyl-L-methionine -> Vitamin K1 + S-Adenosyl-homocysteine + H+ | cytosol | 2.1.1.163 | bfz:BAU07_23630 or actt:DDD63_09515 or hpel:HZS54_02235 or sde:Sde_0177 | -
5-Enolpyruvoyl-6-Hydroxy-2-Succinylcyclohex-3-Ene-1-Carboxylate Pyruvate-Lyase [(1R,6R)-6-Hydroxy-2-Succinylcyclohexa-2,4-Diene-1-Carboxylate-Forming] | 2-Succinyl-5-enolpyruvyl-6-hydroxy-3-cyclohexene-1-carboxylate -> SHCHC + Pyruvate | cytosol | 4.2.99.20 | cag:Cagg_1168 or gel:IB49_06255 | -
(1R,6R)-6-hydroxy-2-succinylcyclohexa-2,4-diene-1-carboxylate hydrolyase (2-succinylbenzoate-forming) | SHCHC -> Succinylbenzoate + H2O | cytosol | 4.2.1.113 | rca:Rcas_2438 | -
RXN-2562 | delta-Tocopherol + S-Adenosyl-L-methionine -> beta-Tocopherol + S-Adenosyl-homocysteine + H+ | cytosol | 2.1.1.95 | rev:HUE57_04210 | -
S-adenosyl-L-methionine:gamma-tocopherol 5-O-methyltransferase | gamma-Tocopherol + S-Adenosyl-L-methionine -> Vitamin E + S-Adenosyl-homocysteine + H+ | cytosol | 2.1.1.95 | rev:HUE57_04210 | -
4-Hydroxybenzoyl-CoA hydrolase | 4-Hydroxybenzoyl-CoA + H2O -> CoA + H+ + 4-Hydroxybenzoate | cytosol | 3.1.2.23 | ceb:B0D95_01235 or cbaa:SRAA_0575 | -
rxn03394 | 2-Octaprenylphenol + NADPH + O2 + H+ -> 2-Octaprenyl-6-hydroxyphenol + H2O + NADP | cytosol | 1.14.13.- | bfz:BAU07_24035 | -
2-polyprenylphenol,NADPH:oxygen oxidoreductase (6-hydroxylating) | NADPH + O2 + H+ + 2-Polyprenylphenol <-> H2O + NADP + 3-Polyprenylcatechol | cytosol | - | bfz:BAU07_24035 | -

Subsystem: Ubiquinone and other terpenoid-quinone biosynthesis